Methionine biosynthesis II

Organism: Malus domestica
Source: Plant Reactome R-MDO-1119400; GO: L-methionine biosynthetic process (GO:0071265)

Inferred computationally, by protein orthology, from the curated rice pathway; names of forms and residue numbers follow that pathway's proteins.

Part of: Amino acid biosynthesis

Steps, following the curated links (steps without a link are placed after those that make their inputs):

1. cystathionine beta-lyase
Inputs: H2O + CYSTA
Outputs: L-homocysteine + NH3 + PYR
Location: plastid stroma
Catalysed by: aminotransferase (LOC_OS11G35040.1) [cytosol]
Where:
  CYSTA = cystathionine
  PYR = pyruvate
  aminotransferase (LOC_OS11G35040.1) = any of Homologues of aminotransferase / tyrosine transaminase, LOC103449879
  Homologues of aminotransferase / tyrosine transaminase = any of LOC103426156, LOC114824039, LOC103448720, LOC103405636
Followed by: step 2, step 3

2. 5-methyltetrahydropteroyltriglutamate--homocysteine S-methyltransferase
Inputs: LHCYS + 5-methyltetrahydropteroyltri-L-glutamate
Outputs: L-Met + tetrahydropteroyltri-L-glutamate
Location: cytosol
Catalysed by: Homologues of 5-methyltetrahydropteroyltriglutamate--homocysteine methyltransferase (LOC_OS12G42876.1), 5-methyltetrahydropteroyltriglutamate-homocysteine S-methyltransferase activity (EC 2.1.1.14)
Where:
  LHCYS = L-homocysteine
  5-methyltetrahydropteroyltri-L-glutamate = 5-methyltetrahydropteroyltri-L-glutamic acid
  L-Met = L-methionine zwitterion
  tetrahydropteroyltri-L-glutamate = tetrahydropteroyltri-L-glutamic acid
  Homologues of 5-methyltetrahydropteroyltriglutamate--homocysteine methyltransferase (LOC_OS12G42876.1) = any of LOC103422946, LOC103449328, LOC103453893
Follows, from another pathway: Adenosylhomocysteinase (in S-adenosyl-L-methionine cycle)
Leads on, in another pathway, to: Methionine adenosyltransferase (in Methionine salvage pathway)

3. S-methyl-L-methionine+L-homocysteine->L-methionine
Inputs: LHCYS + SMM
Outputs: L-Met
Location: cytosol
Catalysed by: homocysteine S-methyltransferase, S-adenosylmethionine-homocysteine S-methyltransferase activity (EC 2.1.1.10)
Where:
  SMM = S-methyl-L-methionine zwitterion
  homocysteine S-methyltransferase = any of HMT, Homologues of homocysteine S-methyltransferase protein (LOC_OS12G41390.1)
  Homologues of homocysteine S-methyltransferase protein (LOC_OS12G41390.1) = any of LOC103448967, LOC103432414
Follows, from another pathway: Methionine S-methyltransferase (in S-methylmethionine cycle)
Leads on, in another pathway, to: Methionine S-methyltransferase (in S-methylmethionine cycle)

4. homoserine kinase
Inputs: homoserine + ATP
Outputs: O-phospho-L-homoserine + ADP
Location: plastid stroma
Catalysed by: MD10G0118700 [cytosol], homoserine kinase activity (EC 2.7.1.39)
Where:
  homoserine = L-homoserine
Follows, from another pathway: homoserine dehydrogenase (in Homoserine biosynthesis)
Leads on, in another pathway, to: threonine synthase (in Threonine biosynthesis from homoserine)

5. homocysteine S-methyltransferase
Inputs: LHCYS + AdoMet
Outputs: AdoHcy + L-Met
Location: cytosol
Catalysed by: homocysteine S-methyltransferase
Where:
  AdoMet = S-adenosyl-L-methionine zwitterion
  AdoHcy = S-adenosyl-L-homocysteine zwitterion

Participating genes (12): HMT, LOC103405636, LOC103422946, LOC103426156, LOC103432414, LOC103448720, LOC103448967, LOC103449328, LOC103449879, LOC103453893, LOC114824039, MD10G0118700